EMBL GEMs Halomicronema hongdechloris C2206: Threonine and Lysine Metabolism
Organism: Halomicronema hongdechloris C2206
13 reactions and 14 genes.
The model file names no subsystems; reactions are grouped by the subsystem or pathway that their identifiers have in BiGG, VMH, KEGG or MetaCyc, so a group may be only a fragment of its pathway.

1. Aspartate kinase (ASPK), EC 2.7.2.4
   L-Aspartate + ATP ⇌ 4-Phospho-L-aspartate + ADP  (cytosol)
   Genes: WP_088430020.1

2. L-allo-threonine dehydrogenase (ATHRDHr), EC 1.1.1.381
   L-Allo-threonine + Nicotinamide adenine dinucleotide phosphate ⇌ L-2-Amino-3-oxobutanoate + H+ + Nicotinamide adenine dinucleotide phosphate - reduced  (cytosol)
   Genes: WP_088430844.1

3. Homoserine dehydrogenase (NADPH) (HSDy), EC 1.1.1.3
   L-Homoserine + Nicotinamide adenine dinucleotide phosphate ⇌ L-Aspartate 4-semialdehyde + H+ + Nicotinamide adenine dinucleotide phosphate - reduced  (cytosol)
   Genes: WP_080811174.1

4. Dihydrodipicolinate synthase (DHDPS)
   L-Aspartate 4-semialdehyde + Pyruvate → 2,3-Dihydrodipicolinate + H+ + 2 H2O  (cytosol)
   Genes: WP_080809406.1

5. Dihydrodipicolinate reductase (NADPH) (DHDPRy), EC 1.3.1.26
   2,3-Dihydrodipicolinate + H+ + Nicotinamide adenine dinucleotide phosphate - reduced → Nicotinamide adenine dinucleotide phosphate + 2,3,4,5-Tetrahydrodipicolinate  (cytosol)
   Genes: WP_080810231.1

6. Tetrahydrodipicolinate succinylase (THDPS), EC 2.3.1.117
   H2O + Succinyl-CoA + 2,3,4,5-Tetrahydrodipicolinate → Coenzyme A + N-Succinyl-2-L-amino-6-oxoheptanedioate  (cytosol)
   Genes: WP_080810172.1

7. Succinyldiaminopimelate transaminase (SDPTA), EC 2.6.1.17
   2-Oxoglutarate + N-Succinyl-LL-2,6-diaminoheptanedioate ⇌ L-Glutamate + N-Succinyl-2-L-amino-6-oxoheptanedioate  (cytosol)
   Genes: WP_080805423.1 or WP_088430478.1

8. Homoserine kinase (HSK), EC 2.7.1.39
   ATP + L-Homoserine → ADP + H+ + O-Phospho-L-homoserine  (cytosol)
   Genes: WP_080813507.1

9. Threonine synthase (THRS), EC 4.2.3.1
   H2O + O-Phospho-L-homoserine → Phosphate + L-Threonine  (cytosol)
   Genes: WP_080804860.1 or WP_088431508.1

10. Succinyl-diaminopimelate desuccinylase (SDPDS), EC 3.5.1.18
   H2O + N-Succinyl-LL-2,6-diaminoheptanedioate → LL-2,6-Diaminoheptanedioate + Succinate  (cytosol)

11. Diaminopimelate epimerase (DAPE), EC 5.1.1.7
   LL-2,6-Diaminoheptanedioate ⇌ Meso-2,6-Diaminoheptanedioate  (cytosol)
   Genes: WP_080810235.1

12. Diaminopimelate decarboxylase (DAPDC), EC 4.1.1.20
   Meso-2,6-Diaminoheptanedioate + H+ → CO2 + L-Lysine  (cytosol)
   Genes: WP_080810935.1

13. Lysine decarboxylase (LYSDC), EC 4.1.1.18
   H+ + L-Lysine → 1,5-Diaminopentane + CO2  (cytosol)
   Genes: WP_088429549.1